AGORA2 Bacillus simplex ERR2221243: Fatty acid synthesis (part 1 of 2)
Organism: Bacillus simplex ERR2221243
145 reactions and 57 genes.

- 2-methylpropionyl-ACP,isobutyryl-ACP + H+ + Malonyl-[acyl-carrier protein] -> 4-methyl-3-oxo-pentanoyl-ACP + acyl carrier protein + CO2 in the cytosol. 2-methylpropionyl-ACPmalonyl-[acyl-carrier-protein] C-acyltransferase (decarboxylating) (EC 2.3.1.41), encoded by (ERR2221243.contigs.RAST.CDS.2257 or ERR2221243.contigs.RAST.CDS.808) and (ERR2221243.contigs.RAST.CDS.6025 or ERR2221243.contigs.RAST.CDS.2256). MetaNetX MNXR47568.
- 4-methyl-3-oxo-pentanoyl-ACP + H+ + NADPH <-> 4-methyl-3-hydroxy-pentanoyl-ACP + NADP+ in the cytosol. 4-methyl-3-oxo-pentanoyl-ACPNADP+ oxidoreductase (EC 1.1.1.100), encoded by ERR2221243.contigs.RAST.CDS.4012 or ERR2221243.contigs.RAST.CDS.938 or ERR2221243.contigs.RAST.CDS.5768 or ERR2221243.contigs.RAST.CDS.5769 or ERR2221243.contigs.RAST.CDS.5406 or ERR2221243.contigs.RAST.CDS.2415 or ERR2221243.contigs.RAST.CDS.4262 or ERR2221243.contigs.RAST.CDS.2547 or ERR2221243.contigs.RAST.CDS.5304 or ERR2221243.contigs.RAST.CDS.4052 or ERR2221243.contigs.RAST.CDS.2755 or ERR2221243.contigs.RAST.CDS.2847 or ERR2221243.contigs.RAST.CDS.5770 or ERR2221243.contigs.RAST.CDS.65 or ERR2221243.contigs.RAST.CDS.2718 or ERR2221243.contigs.RAST.CDS.4260 or ERR2221243.contigs.RAST.CDS.4085 or ERR2221243.contigs.RAST.CDS.97 or ERR2221243.contigs.RAST.CDS.4158 or ERR2221243.contigs.RAST.CDS.2885 or ERR2221243.contigs.RAST.CDS.3332 or ERR2221243.contigs.RAST.CDS.1866. MetaNetX MNXR27684.
- 3-methylbutanoyl-ACP,isovaleryl-ACP + H+ + Malonyl-[acyl-carrier protein] -> 5-methyl-3-oxo-hexanoyl-ACP + acyl carrier protein + CO2 in the cytosol. 3-methylbutanoyl-ACPmalonyl-[acyl-carrier-protein] C-acyltransferase (decarboxylating) (EC 2.3.1.41), encoded by (ERR2221243.contigs.RAST.CDS.6025 or ERR2221243.contigs.RAST.CDS.2256) and (ERR2221243.contigs.RAST.CDS.2257 or ERR2221243.contigs.RAST.CDS.808). MetaNetX MNXR47561.
- 5-methyl-3-oxo-hexanoyl-ACP + H+ + NADPH <-> 5-methyl-3-hydroxy-hexanoyl-ACP + NADP+ in the cytosol. 5-methyl-3-oxo-hexanoyl-ACPNADP+ oxidoreductase (EC 1.1.1.100), encoded by ERR2221243.contigs.RAST.CDS.2547 or ERR2221243.contigs.RAST.CDS.5304 or ERR2221243.contigs.RAST.CDS.4052 or ERR2221243.contigs.RAST.CDS.2755 or ERR2221243.contigs.RAST.CDS.2847 or ERR2221243.contigs.RAST.CDS.5770 or ERR2221243.contigs.RAST.CDS.938 or ERR2221243.contigs.RAST.CDS.4012 or ERR2221243.contigs.RAST.CDS.5406 or ERR2221243.contigs.RAST.CDS.5769 or ERR2221243.contigs.RAST.CDS.5768 or ERR2221243.contigs.RAST.CDS.2415 or ERR2221243.contigs.RAST.CDS.4262 or ERR2221243.contigs.RAST.CDS.4085 or ERR2221243.contigs.RAST.CDS.4260 or ERR2221243.contigs.RAST.CDS.2885 or ERR2221243.contigs.RAST.CDS.3332 or ERR2221243.contigs.RAST.CDS.4158 or ERR2221243.contigs.RAST.CDS.97 or ERR2221243.contigs.RAST.CDS.1866 or ERR2221243.contigs.RAST.CDS.65 or ERR2221243.contigs.RAST.CDS.2718. MetaNetX MNXR27659.
- 5-methyl-3-hydroxy-hexanoyl-ACP -> 5-methyl-trans-hex-2-enoyl-ACP + H2O in the cytosol. 5-methyl-3-hydroxy-hexanoyl-ACP hydro-lyase (EC 4.2.1.59), no gene assigned. MetaNetX MNXR27660.
- 5-methyl-trans-hex-2-enoyl-ACP + H+ + NADPH -> 5-methyl-hexanoyl-ACP + NADP+ in the cytosol. 5mthex2eACP[c][e]:nad[c]P+ oxidoreductase (A-specific) (EC 1.3.1.10), encoded by ERR2221243.contigs.RAST.CDS.6253. MetaNetX MNXR27661.
- 5-methyl-hexanoyl-ACP + H+ + Malonyl-[acyl-carrier protein] -> 7-methyl-3-oxo-octanoyl-ACP + acyl carrier protein + CO2 in the cytosol. 5-methyl-hexanoyl-ACPmalonyl-[acyl-carrier-protein] C-acyltransferase (decarboxylating) (EC 2.3.1.41), encoded by (ERR2221243.contigs.RAST.CDS.6025 or ERR2221243.contigs.RAST.CDS.2256) and (ERR2221243.contigs.RAST.CDS.2257 or ERR2221243.contigs.RAST.CDS.808). MetaNetX MNXR47562.
- 7-methyl-3-oxo-octanoyl-ACP + H+ + NADPH <-> 7-methyl-3-hydroxy-octanoyl-ACP + NADP+ in the cytosol. 7-methyl-3-oxo-octanoyl-ACPNADP+ oxidoreductase (EC 1.1.1.100), encoded by ERR2221243.contigs.RAST.CDS.4052 or ERR2221243.contigs.RAST.CDS.2755 or ERR2221243.contigs.RAST.CDS.2547 or ERR2221243.contigs.RAST.CDS.5304 or ERR2221243.contigs.RAST.CDS.5770 or ERR2221243.contigs.RAST.CDS.2847 or ERR2221243.contigs.RAST.CDS.5406 or ERR2221243.contigs.RAST.CDS.5769 or ERR2221243.contigs.RAST.CDS.5768 or ERR2221243.contigs.RAST.CDS.938 or ERR2221243.contigs.RAST.CDS.4012 or ERR2221243.contigs.RAST.CDS.4262 or ERR2221243.contigs.RAST.CDS.2415 or ERR2221243.contigs.RAST.CDS.3332 or ERR2221243.contigs.RAST.CDS.2885 or ERR2221243.contigs.RAST.CDS.97 or ERR2221243.contigs.RAST.CDS.4158 or ERR2221243.contigs.RAST.CDS.4260 or ERR2221243.contigs.RAST.CDS.4085 or ERR2221243.contigs.RAST.CDS.1866 or ERR2221243.contigs.RAST.CDS.2718 or ERR2221243.contigs.RAST.CDS.65. MetaNetX MNXR27663.
- 7-methyl-3-hydroxy-octanoyl-ACP -> 7-methyl-trans-oct-2-enoyl-ACP + H2O in the cytosol. 7-methyl-3-hydroxy-octanoyl-ACP hydro-lyase (EC 4.2.1.59), no gene assigned. MetaNetX MNXR27664.
- 7-methyl-trans-oct-2-enoyl-ACP + H+ + NADPH -> 7-methyl-octanoyl-ACP + NADP+ in the cytosol. 7mtoct2eACP[c][e]:nad[c]P+ oxidoreductase (A-specific) (EC 1.3.1.10), encoded by ERR2221243.contigs.RAST.CDS.6253. MetaNetX MNXR27665.
- 7-methyl-octanoyl-ACP + H+ + Malonyl-[acyl-carrier protein] -> 9-methyl-3-oxo-decanoyl-ACP + acyl carrier protein + CO2 in the cytosol. 7-methyl-octanoyl-ACPmalonyl-[acyl-carrier-protein] C-acyltransferase (decarboxylating) (EC 2.3.1.41), encoded by (ERR2221243.contigs.RAST.CDS.6025 or ERR2221243.contigs.RAST.CDS.2256) and (ERR2221243.contigs.RAST.CDS.808 or ERR2221243.contigs.RAST.CDS.2257). MetaNetX MNXR47563.
- 9-methyl-3-oxo-decanoyl-ACP + H+ + NADPH <-> 9-methyl-3-hydroxy-decanoyl-ACP + NADP+ in the cytosol. 9-methyl-3-oxo-decanoyl-ACPNADP+ oxidoreductase (EC 1.1.1.100), encoded by ERR2221243.contigs.RAST.CDS.2415 or ERR2221243.contigs.RAST.CDS.4262 or ERR2221243.contigs.RAST.CDS.4012 or ERR2221243.contigs.RAST.CDS.938 or ERR2221243.contigs.RAST.CDS.5768 or ERR2221243.contigs.RAST.CDS.5769 or ERR2221243.contigs.RAST.CDS.5406 or ERR2221243.contigs.RAST.CDS.2847 or ERR2221243.contigs.RAST.CDS.5770 or ERR2221243.contigs.RAST.CDS.5304 or ERR2221243.contigs.RAST.CDS.2547 or ERR2221243.contigs.RAST.CDS.4052 or ERR2221243.contigs.RAST.CDS.2755 or ERR2221243.contigs.RAST.CDS.65 or ERR2221243.contigs.RAST.CDS.2718 or ERR2221243.contigs.RAST.CDS.1866 or ERR2221243.contigs.RAST.CDS.4085 or ERR2221243.contigs.RAST.CDS.4260 or ERR2221243.contigs.RAST.CDS.4158 or ERR2221243.contigs.RAST.CDS.97 or ERR2221243.contigs.RAST.CDS.2885 or ERR2221243.contigs.RAST.CDS.3332. MetaNetX MNXR27667.
- 9-methyl-3-hydroxy-decanoyl-ACP -> 9-methyl-trans-dec-2-enoyl-ACP + H2O in the cytosol. 9-methyl-3-hydroxy-decanoyl-ACP hydro-lyase (EC 4.2.1.59), no gene assigned. MetaNetX MNXR27668.
- 9-methyl-trans-dec-2-enoyl-ACP + H+ + NADPH -> 9-methyl-decanoyl-ACP + NADP+ in the cytosol. 9mtdec2eACP[c][e]:nad[c]P+ oxidoreductase (A-specific (EC 1.3.1.10), encoded by ERR2221243.contigs.RAST.CDS.6253. MetaNetX MNXR27669.
- 9-methyl-decanoyl-ACP + H+ + Malonyl-[acyl-carrier protein] -> 11-methyl-3-oxo-dodecanoyl-ACP + acyl carrier protein + CO2 in the cytosol. 9-methyl-decanoyl-ACPmalonyl-[acyl-carrier-protein] C-acyltransferase (decarboxylating) (EC 2.3.1.41), encoded by (ERR2221243.contigs.RAST.CDS.2257 or ERR2221243.contigs.RAST.CDS.808) and (ERR2221243.contigs.RAST.CDS.2256 or ERR2221243.contigs.RAST.CDS.6025). MetaNetX MNXR47564.
- 11-methyl-3-oxo-dodecanoyl-ACP + H+ + NADPH <-> 11-methyl-3-hydroxy-dodecanoyl-ACP + NADP+ in the cytosol. 11-methyl-3-oxo-dodecanoyl-ACPNADP+ oxidoreductase (EC 1.1.1.100), encoded by ERR2221243.contigs.RAST.CDS.2847 or ERR2221243.contigs.RAST.CDS.5770 or ERR2221243.contigs.RAST.CDS.2547 or ERR2221243.contigs.RAST.CDS.5304 or ERR2221243.contigs.RAST.CDS.4052 or ERR2221243.contigs.RAST.CDS.2755 or ERR2221243.contigs.RAST.CDS.2415 or ERR2221243.contigs.RAST.CDS.4262 or ERR2221243.contigs.RAST.CDS.4012 or ERR2221243.contigs.RAST.CDS.938 or ERR2221243.contigs.RAST.CDS.5768 or ERR2221243.contigs.RAST.CDS.5769 or ERR2221243.contigs.RAST.CDS.5406 or ERR2221243.contigs.RAST.CDS.1866 or ERR2221243.contigs.RAST.CDS.4085 or ERR2221243.contigs.RAST.CDS.4260 or ERR2221243.contigs.RAST.CDS.97 or ERR2221243.contigs.RAST.CDS.4158 or ERR2221243.contigs.RAST.CDS.2885 or ERR2221243.contigs.RAST.CDS.3332 or ERR2221243.contigs.RAST.CDS.65 or ERR2221243.contigs.RAST.CDS.2718. MetaNetX MNXR27671.
- 11-methyl-3-hydroxy-dodecanoyl-ACP -> 11-methyl-trans-dodec-2-enoyl-ACP + H2O in the cytosol. 11-methyl-3-hydroxy-dodecanoyl-ACP hydro-lyase (EC 4.2.1.59), no gene assigned. MetaNetX MNXR27672.
- 11-methyl-trans-dodec-2-enoyl-ACP + H+ + NADPH -> 11-methyl-dodecanoyl-ACP + NADP+ in the cytosol. 11mtddec2eACP[c][e]:nad[c]P+ oxidoreductase (A-specific) (EC 1.3.1.10), encoded by ERR2221243.contigs.RAST.CDS.6253. MetaNetX MNXR27673.
- 11-methyl-dodecanoyl-ACP + H+ + Malonyl-[acyl-carrier protein] -> 13-methyl-3-oxo-tetra-decanoyl-ACP + acyl carrier protein + CO2 in the cytosol. 11-methyl-dodecanoyl-ACPmalonyl-[acyl-carrier-protein] C-acyltransferase (decarboxylating) (EC 2.3.1.41), encoded by (ERR2221243.contigs.RAST.CDS.2257 or ERR2221243.contigs.RAST.CDS.808) and (ERR2221243.contigs.RAST.CDS.6025 or ERR2221243.contigs.RAST.CDS.2256). MetaNetX MNXR47565.
- 13-methyl-3-oxo-tetra-decanoyl-ACP + H+ + NADPH <-> 13-methyl-3-hydroxy-tetra-decanoyl-ACP + NADP+ in the cytosol. 13-methyl-3-oxo-tetra-decanoyl-ACPNADP+ oxidoreductase (EC 1.1.1.100), encoded by ERR2221243.contigs.RAST.CDS.4052 or ERR2221243.contigs.RAST.CDS.2755 or ERR2221243.contigs.RAST.CDS.2547 or ERR2221243.contigs.RAST.CDS.5304 or ERR2221243.contigs.RAST.CDS.5770 or ERR2221243.contigs.RAST.CDS.2847 or ERR2221243.contigs.RAST.CDS.5768 or ERR2221243.contigs.RAST.CDS.5769 or ERR2221243.contigs.RAST.CDS.5406 or ERR2221243.contigs.RAST.CDS.4012 or ERR2221243.contigs.RAST.CDS.938 or ERR2221243.contigs.RAST.CDS.4262 or ERR2221243.contigs.RAST.CDS.2415 or ERR2221243.contigs.RAST.CDS.4158 or ERR2221243.contigs.RAST.CDS.97 or ERR2221243.contigs.RAST.CDS.3332 or ERR2221243.contigs.RAST.CDS.2885 or ERR2221243.contigs.RAST.CDS.4260 or ERR2221243.contigs.RAST.CDS.4085 or ERR2221243.contigs.RAST.CDS.1866 or ERR2221243.contigs.RAST.CDS.2718 or ERR2221243.contigs.RAST.CDS.65. MetaNetX MNXR27675.
- 13-methyl-3-hydroxy-tetra-decanoyl-ACP -> 13-methyl-trans-tetra-dec-2-enoyl-ACP + H2O in the cytosol. 13-methyl-3-hydroxy-tetra-decanoyl-ACP hydro-lyase (EC 4.2.1.59), no gene assigned. MetaNetX MNXR27676.
- 13-methyl-trans-tetra-dec-2-enoyl-ACP + H+ + NADPH -> 13-methyl-tetra-decanoyl-ACP + NADP+ in the cytosol. 13mtmrs2eACP[c][e]:nad[c]P+ oxidoreductase (A-specific) (EC 1.3.1.10), encoded by ERR2221243.contigs.RAST.CDS.6253. MetaNetX MNXR27677.
- 13-methyl-tetra-decanoyl-ACP + H+ + Malonyl-[acyl-carrier protein] -> 15-methyl-3-oxo-hexa-decanoyl-ACP + acyl carrier protein + CO2 in the cytosol. 13-methyl-tetra-decanoyl-ACPmalonyl-[acyl-carrier-protein] C-acyltransferase (decarboxylating) (EC 2.3.1.41), encoded by (ERR2221243.contigs.RAST.CDS.6025 or ERR2221243.contigs.RAST.CDS.2256) and (ERR2221243.contigs.RAST.CDS.808 or ERR2221243.contigs.RAST.CDS.2257). MetaNetX MNXR47566.
- 15-methyl-3-oxo-hexa-decanoyl-ACP + H+ + NADPH <-> 15-methyl-3-hydroxy-hexa-decanoyl-ACP + NADP+ in the cytosol. 15-methyl-3-oxo-hexa-decanoyl-ACPNADP+ oxidoreductase (EC 1.1.1.100), encoded by ERR2221243.contigs.RAST.CDS.5770 or ERR2221243.contigs.RAST.CDS.2847 or ERR2221243.contigs.RAST.CDS.2755 or ERR2221243.contigs.RAST.CDS.4052 or ERR2221243.contigs.RAST.CDS.2547 or ERR2221243.contigs.RAST.CDS.5304 or ERR2221243.contigs.RAST.CDS.4262 or ERR2221243.contigs.RAST.CDS.2415 or ERR2221243.contigs.RAST.CDS.5406 or ERR2221243.contigs.RAST.CDS.5769 or ERR2221243.contigs.RAST.CDS.5768 or ERR2221243.contigs.RAST.CDS.938 or ERR2221243.contigs.RAST.CDS.4012 or ERR2221243.contigs.RAST.CDS.1866 or ERR2221243.contigs.RAST.CDS.3332 or ERR2221243.contigs.RAST.CDS.2885 or ERR2221243.contigs.RAST.CDS.97 or ERR2221243.contigs.RAST.CDS.4158 or ERR2221243.contigs.RAST.CDS.4085 or ERR2221243.contigs.RAST.CDS.4260 or ERR2221243.contigs.RAST.CDS.2718 or ERR2221243.contigs.RAST.CDS.65. MetaNetX MNXR27679.
- 15-methyl-3-hydroxy-hexa-decanoyl-ACP -> 15-methyl-trans-hexa-dec-2-enoyl-ACP + H2O in the cytosol. 15-methyl-3-hydroxy-hexa-decanoyl-ACP hydro-lyase (EC 4.2.1.59), no gene assigned. MetaNetX MNXR27680.
- 15-methyl-trans-hexa-dec-2-enoyl-ACP + H+ + NADPH -> 15-methyl-hexa-decanoyl-ACP + NADP+ in the cytosol. 15mtpalm2eACP[c][e]:nad[c]P+ oxidoreductase (A-specific) (EC 1.3.1.10), encoded by ERR2221243.contigs.RAST.CDS.6253. MetaNetX MNXR27681.
- 15-methyl-trans-hexa-dec-2-enoyl-ACP + H+ + NADH -> 15-methyl-hexa-decanoyl-ACP + NAD+ in the cytosol. 15-methyl-trans-hexa-dec-2-enoyl-ACPNAD+ oxidoreductase (A-specific) (EC 1.3.1.9), encoded by ERR2221243.contigs.RAST.CDS.2285. MetaNetX MNXR27718.
- 13-methyl-trans-tetra-dec-2-enoyl-ACP + H+ + NADH -> 13-methyl-tetra-decanoyl-ACP + NAD+ in the cytosol. 13-methyl-trans-tetra-dec-2-enoyl-ACPNAD+ oxidoreductase (A-specific) (EC 1.3.1.9), encoded by ERR2221243.contigs.RAST.CDS.2285. MetaNetX MNXR27717.
- 11-methyl-trans-dodec-2-enoyl-ACP + H+ + NADH -> 11-methyl-dodecanoyl-ACP + NAD+ in the cytosol. 11-methyl-trans-dodec-2-enoyl-ACPNAD+ oxidoreductase (A-specific) (EC 1.3.1.9), encoded by ERR2221243.contigs.RAST.CDS.2285. MetaNetX MNXR27716.
- 9-methyl-trans-dec-2-enoyl-ACP + H+ + NADH -> 9-methyl-decanoyl-ACP + NAD+ in the cytosol. 9-methyl-trans-dec-2-enoyl-ACPNAD+ oxidoreductase (A-specific) (EC 1.3.1.9), encoded by ERR2221243.contigs.RAST.CDS.2285. MetaNetX MNXR27715.
- 7-methyl-trans-oct-2-enoyl-ACP + H+ + NADH -> 7-methyl-octanoyl-ACP + NAD+ in the cytosol. 7-methyl-trans-oct-2-enoyl-ACPNAD+ oxidoreductase (A-specific) (EC 1.3.1.9), encoded by ERR2221243.contigs.RAST.CDS.2285. MetaNetX MNXR27714.
- 5-methyl-trans-hex-2-enoyl-ACP + H+ + NADH -> 5-methyl-hexanoyl-ACP + NAD+ in the cytosol. 5-methyl-trans-hex-2-enoyl-ACPNAD+ oxidoreductase (A-specific) (EC 1.3.1.9), encoded by ERR2221243.contigs.RAST.CDS.2285. MetaNetX MNXR27713.
- 2-methylbutanoyl-ACP,2-methylbutyryl-ACP + H+ + Malonyl-[acyl-carrier protein] -> 4-methyl-3-oxo-hexanoyl-ACP + acyl carrier protein + CO2 in the cytosol. 4-methyl-3-oxo-hexanoyl-ACPmalonyl-[acyl-carrier-protein] C-acyltransferase (decarboxylating) (EC 2.3.1.41), encoded by (ERR2221243.contigs.RAST.CDS.808 or ERR2221243.contigs.RAST.CDS.2257) and (ERR2221243.contigs.RAST.CDS.6025 or ERR2221243.contigs.RAST.CDS.2256). MetaNetX MNXR47554.
- 4-methyl-3-oxo-hexanoyl-ACP + H+ + NADPH <-> 4-methyl-3-hydroxy-hexanoyl-ACP + NADP+ in the cytosol. 4-methyl-3-oxo-hexanoyl-ACPNADP+ oxidoreductase (EC 1.1.1.100), encoded by ERR2221243.contigs.RAST.CDS.1866 or ERR2221243.contigs.RAST.CDS.4158 or ERR2221243.contigs.RAST.CDS.97 or ERR2221243.contigs.RAST.CDS.3332 or ERR2221243.contigs.RAST.CDS.2885 or ERR2221243.contigs.RAST.CDS.4260 or ERR2221243.contigs.RAST.CDS.4085 or ERR2221243.contigs.RAST.CDS.2718 or ERR2221243.contigs.RAST.CDS.65 or ERR2221243.contigs.RAST.CDS.5770 or ERR2221243.contigs.RAST.CDS.2847 or ERR2221243.contigs.RAST.CDS.4052 or ERR2221243.contigs.RAST.CDS.2755 or ERR2221243.contigs.RAST.CDS.2547 or ERR2221243.contigs.RAST.CDS.5304 or ERR2221243.contigs.RAST.CDS.4262 or ERR2221243.contigs.RAST.CDS.2415 or ERR2221243.contigs.RAST.CDS.5768 or ERR2221243.contigs.RAST.CDS.5769 or ERR2221243.contigs.RAST.CDS.5406 or ERR2221243.contigs.RAST.CDS.4012 or ERR2221243.contigs.RAST.CDS.938. MetaNetX MNXR27634.
- 4-methyl-3-hydroxy-hexanoyl-ACP -> 4-methyl-trans-hex-2-enoyl-ACP + H2O in the cytosol. 4-methyl-3-hydroxy-hexanoyl-ACP hydro-lyase (EC 4.2.1.59), no gene assigned. MetaNetX MNXR27635.
- 4-methyl-trans-hex-2-enoyl-ACP + H+ + NADPH -> 4-methyl-hexanoyl-ACP + NADP+ in the cytosol. 4mthex2eACP[c][e]:nad[c]P+ oxidoreductase (A-specific) (EC 1.3.1.10), encoded by ERR2221243.contigs.RAST.CDS.6253. MetaNetX MNXR27636.
- 4-methyl-hexanoyl-ACP + H+ + Malonyl-[acyl-carrier protein] -> 6-methyl-3-oxo-octanoyl-ACP + acyl carrier protein + CO2 in the cytosol. 4-methyl-hexanoyl-ACPmalonyl-[acyl-carrier-protein] C-acyltransferase (decarboxylating) (EC 2.3.1.41), encoded by (ERR2221243.contigs.RAST.CDS.2256 or ERR2221243.contigs.RAST.CDS.6025) and (ERR2221243.contigs.RAST.CDS.808 or ERR2221243.contigs.RAST.CDS.2257). MetaNetX MNXR47555.
- 6-methyl-3-oxo-octanoyl-ACP + H+ + NADPH <-> 6-methyl-3-hydroxy-octanoyl-ACP + NADP+ in the cytosol. 6-methyl-3-oxo-octanoyl-ACPNADP+ oxidoreductase (EC 1.1.1.100), encoded by ERR2221243.contigs.RAST.CDS.5406 or ERR2221243.contigs.RAST.CDS.5768 or ERR2221243.contigs.RAST.CDS.5769 or ERR2221243.contigs.RAST.CDS.938 or ERR2221243.contigs.RAST.CDS.4012 or ERR2221243.contigs.RAST.CDS.4262 or ERR2221243.contigs.RAST.CDS.2415 or ERR2221243.contigs.RAST.CDS.4052 or ERR2221243.contigs.RAST.CDS.2755 or ERR2221243.contigs.RAST.CDS.5304 or ERR2221243.contigs.RAST.CDS.2547 or ERR2221243.contigs.RAST.CDS.5770 or ERR2221243.contigs.RAST.CDS.2847 or ERR2221243.contigs.RAST.CDS.2718 or ERR2221243.contigs.RAST.CDS.65 or ERR2221243.contigs.RAST.CDS.2885 or ERR2221243.contigs.RAST.CDS.3332 or ERR2221243.contigs.RAST.CDS.4158 or ERR2221243.contigs.RAST.CDS.97 or ERR2221243.contigs.RAST.CDS.4085 or ERR2221243.contigs.RAST.CDS.4260 or ERR2221243.contigs.RAST.CDS.1866. MetaNetX MNXR27638.
- 6-methyl-3-hydroxy-octanoyl-ACP -> 6-methyl-trans-oct-2-enoyl-ACP + H2O in the cytosol. 6-methyl-3-hydroxy-octanoyl-ACP hydro-lyase (EC 4.2.1.59), no gene assigned. MetaNetX MNXR27639.
- 6-methyl-trans-oct-2-enoyl-ACP + H+ + NADPH -> 6-methyl-octanoyl-ACP + NADP+ in the cytosol. 6mtoct2eACP[c][e]:nad[c]P+ oxidoreductase (A-specific) (EC 1.3.1.10), encoded by ERR2221243.contigs.RAST.CDS.6253. MetaNetX MNXR27640.
- 6-methyl-octanoyl-ACP + H+ + Malonyl-[acyl-carrier protein] -> 8-methyl-3-oxo-decanoyl-ACP + acyl carrier protein + CO2 in the cytosol. 6-methyl-octanoyl-ACPmalonyl-[acyl-carrier-protein] C-acyltransferase (decarboxylating) (EC 2.3.1.41), encoded by (ERR2221243.contigs.RAST.CDS.808 or ERR2221243.contigs.RAST.CDS.2257) and (ERR2221243.contigs.RAST.CDS.2256 or ERR2221243.contigs.RAST.CDS.6025). MetaNetX MNXR47556.
- 8-methyl-3-oxo-decanoyl-ACP + H+ + NADPH <-> 8-methyl-3-hydroxy-decanoyl-ACP + NADP+ in the cytosol. 8-methyl-3-oxo-decanoyl-ACPNADP+ oxidoreductase (EC 1.1.1.100), encoded by ERR2221243.contigs.RAST.CDS.2415 or ERR2221243.contigs.RAST.CDS.4262 or ERR2221243.contigs.RAST.CDS.4012 or ERR2221243.contigs.RAST.CDS.938 or ERR2221243.contigs.RAST.CDS.5768 or ERR2221243.contigs.RAST.CDS.5769 or ERR2221243.contigs.RAST.CDS.5406 or ERR2221243.contigs.RAST.CDS.2847 or ERR2221243.contigs.RAST.CDS.5770 or ERR2221243.contigs.RAST.CDS.2547 or ERR2221243.contigs.RAST.CDS.5304 or ERR2221243.contigs.RAST.CDS.4052 or ERR2221243.contigs.RAST.CDS.2755 or ERR2221243.contigs.RAST.CDS.65 or ERR2221243.contigs.RAST.CDS.2718 or ERR2221243.contigs.RAST.CDS.1866 or ERR2221243.contigs.RAST.CDS.4260 or ERR2221243.contigs.RAST.CDS.4085 or ERR2221243.contigs.RAST.CDS.4158 or ERR2221243.contigs.RAST.CDS.97 or ERR2221243.contigs.RAST.CDS.3332 or ERR2221243.contigs.RAST.CDS.2885. MetaNetX MNXR27642.
- 8-methyl-3-hydroxy-decanoyl-ACP -> 8-methyl-trans-dec-2-enoyl-ACP + H2O in the cytosol. 8-methyl-3-hydroxy-decanoyl-ACP hydro-lyase (EC 4.2.1.59), no gene assigned. MetaNetX MNXR27643.
- 8-methyl-trans-dec-2-enoyl-ACP + H+ + NADPH -> 8-methyl-decanoyl-ACP + NADP+ in the cytosol. 8mtdec2eACP[c][e]:nad[c]P+ oxidoreductase (A-specific) (EC 1.3.1.10), encoded by ERR2221243.contigs.RAST.CDS.6253. MetaNetX MNXR27644.
- 8-methyl-decanoyl-ACP + H+ + Malonyl-[acyl-carrier protein] -> 10-methyl-3-oxo-dodecanoyl-ACP + acyl carrier protein + CO2 in the cytosol. 8-methyl-decanoyl-ACPmalonyl-[acyl-carrier-protein] C-acyltransferase (decarboxylating) (EC 2.3.1.41), encoded by (ERR2221243.contigs.RAST.CDS.2256 or ERR2221243.contigs.RAST.CDS.6025) and (ERR2221243.contigs.RAST.CDS.2257 or ERR2221243.contigs.RAST.CDS.808). MetaNetX MNXR47557.
- 10-methyl-3-oxo-dodecanoyl-ACP + H+ + NADPH <-> 10-methyl-3-hydroxy-dodecanoyl-ACP + NADP+ in the cytosol. 10-methyl-3-oxo-dodecanoyl-ACPNADP+ oxidoreductase (EC 1.1.1.100), encoded by ERR2221243.contigs.RAST.CDS.938 or ERR2221243.contigs.RAST.CDS.4012 or ERR2221243.contigs.RAST.CDS.5406 or ERR2221243.contigs.RAST.CDS.5769 or ERR2221243.contigs.RAST.CDS.5768 or ERR2221243.contigs.RAST.CDS.2415 or ERR2221243.contigs.RAST.CDS.4262 or ERR2221243.contigs.RAST.CDS.2547 or ERR2221243.contigs.RAST.CDS.5304 or ERR2221243.contigs.RAST.CDS.2755 or ERR2221243.contigs.RAST.CDS.4052 or ERR2221243.contigs.RAST.CDS.2847 or ERR2221243.contigs.RAST.CDS.5770 or ERR2221243.contigs.RAST.CDS.65 or ERR2221243.contigs.RAST.CDS.2718 or ERR2221243.contigs.RAST.CDS.4260 or ERR2221243.contigs.RAST.CDS.4085 or ERR2221243.contigs.RAST.CDS.2885 or ERR2221243.contigs.RAST.CDS.3332 or ERR2221243.contigs.RAST.CDS.4158 or ERR2221243.contigs.RAST.CDS.97 or ERR2221243.contigs.RAST.CDS.1866. MetaNetX MNXR27646.
- 10-methyl-3-hydroxy-dodecanoyl-ACP -> 10-methyl-trans-dodec-2-enoyl-ACP + H2O in the cytosol. 10-methyl-3-hydroxy-dodecanoyl-ACP hydro-lyase (EC 4.2.1.59), no gene assigned. MetaNetX MNXR27647.
- 10-methyl-trans-dodec-2-enoyl-ACP + H+ + NADPH -> 10-methyl-dodecanoyl-ACP + NADP+ in the cytosol. 10mtddec2eACP[c][e]:nad[c]P+ oxidoreductase (A-specific) (EC 1.3.1.10), encoded by ERR2221243.contigs.RAST.CDS.6253. MetaNetX MNXR27648.
- 10-methyl-dodecanoyl-ACP + H+ + Malonyl-[acyl-carrier protein] -> 12-methyl-3-oxo-tetra-decanoyl-ACP + acyl carrier protein + CO2 in the cytosol. 10-methyl-dodecanoyl-ACPmalonyl-[acyl-carrier-protein] C-acyltransferase (decarboxylating) (EC 2.3.1.41), encoded by (ERR2221243.contigs.RAST.CDS.6025 or ERR2221243.contigs.RAST.CDS.2256) and (ERR2221243.contigs.RAST.CDS.808 or ERR2221243.contigs.RAST.CDS.2257). MetaNetX MNXR47558.
- 12-methyl-3-oxo-tetra-decanoyl-ACP + H+ + NADPH <-> 12-methyl-3-hydroxy-tetra-decanoyl-ACP + NADP+ in the cytosol. 12-methyl-3-oxo-tetra-decanoyl-ACPNADP+ oxidoreductase (EC 1.1.1.100), encoded by ERR2221243.contigs.RAST.CDS.2847 or ERR2221243.contigs.RAST.CDS.5770 or ERR2221243.contigs.RAST.CDS.2547 or ERR2221243.contigs.RAST.CDS.5304 or ERR2221243.contigs.RAST.CDS.4052 or ERR2221243.contigs.RAST.CDS.2755 or ERR2221243.contigs.RAST.CDS.2415 or ERR2221243.contigs.RAST.CDS.4262 or ERR2221243.contigs.RAST.CDS.938 or ERR2221243.contigs.RAST.CDS.4012 or ERR2221243.contigs.RAST.CDS.5406 or ERR2221243.contigs.RAST.CDS.5768 or ERR2221243.contigs.RAST.CDS.5769 or ERR2221243.contigs.RAST.CDS.1866 or ERR2221243.contigs.RAST.CDS.4085 or ERR2221243.contigs.RAST.CDS.4260 or ERR2221243.contigs.RAST.CDS.2885 or ERR2221243.contigs.RAST.CDS.3332 or ERR2221243.contigs.RAST.CDS.4158 or ERR2221243.contigs.RAST.CDS.97 or ERR2221243.contigs.RAST.CDS.65 or ERR2221243.contigs.RAST.CDS.2718. MetaNetX MNXR27650.
- 12-methyl-3-hydroxy-tetra-decanoyl-ACP -> 12-methyl-trans-tetra-dec-2-enoyl-ACP + H2O in the cytosol. 12-methyl-3-hydroxy-tetra-decanoyl-ACP hydro-lyase (EC 4.2.1.59), no gene assigned. MetaNetX MNXR27651.
- 12-methyl-trans-tetra-dec-2-enoyl-ACP + H+ + NADPH -> 12-methyl-tetra-decanoyl-ACP + NADP+ in the cytosol. 12mtmrs2eACP[c][e]:nad[c]P+ oxidoreductase (A-specific) (EC 1.3.1.10), encoded by ERR2221243.contigs.RAST.CDS.6253. MetaNetX MNXR27652.
- 12-methyl-tetra-decanoyl-ACP + H+ + Malonyl-[acyl-carrier protein] -> 14-methyl-3-oxo-hexa-decanoyl-ACP + acyl carrier protein + CO2 in the cytosol. 12-methyl-tetra-decanoyl-ACPmalonyl-[acyl-carrier-protein] C-acyltransferase (decarboxylating) (EC 2.3.1.41), encoded by (ERR2221243.contigs.RAST.CDS.2257 or ERR2221243.contigs.RAST.CDS.808) and (ERR2221243.contigs.RAST.CDS.6025 or ERR2221243.contigs.RAST.CDS.2256). MetaNetX MNXR47559.
- 14-methyl-3-oxo-hexa-decanoyl-ACP + H+ + NADPH <-> 14-methyl-3-hydroxy-hexa-decanoyl-ACP + NADP+ in the cytosol. 14-methyl-3-oxo-hexa-decanoyl-ACPNADP+ oxidoreductase (EC 1.1.1.100), encoded by ERR2221243.contigs.RAST.CDS.1866 or ERR2221243.contigs.RAST.CDS.4158 or ERR2221243.contigs.RAST.CDS.97 or ERR2221243.contigs.RAST.CDS.2885 or ERR2221243.contigs.RAST.CDS.3332 or ERR2221243.contigs.RAST.CDS.4260 or ERR2221243.contigs.RAST.CDS.4085 or ERR2221243.contigs.RAST.CDS.2718 or ERR2221243.contigs.RAST.CDS.65 or ERR2221243.contigs.RAST.CDS.5770 or ERR2221243.contigs.RAST.CDS.2847 or ERR2221243.contigs.RAST.CDS.4052 or ERR2221243.contigs.RAST.CDS.2755 or ERR2221243.contigs.RAST.CDS.5304 or ERR2221243.contigs.RAST.CDS.2547 or ERR2221243.contigs.RAST.CDS.4262 or ERR2221243.contigs.RAST.CDS.2415 or ERR2221243.contigs.RAST.CDS.5769 or ERR2221243.contigs.RAST.CDS.5768 or ERR2221243.contigs.RAST.CDS.5406 or ERR2221243.contigs.RAST.CDS.4012 or ERR2221243.contigs.RAST.CDS.938. MetaNetX MNXR27654.
- 14-methyl-3-hydroxy-hexa-decanoyl-ACP -> 14-methyl-trans-hexa-dec-2-enoyl-ACP + H2O in the cytosol. 14-methyl-3-hydroxy-hexa-decanoyl-ACP hydro-lyase (EC 4.2.1.59), no gene assigned. MetaNetX MNXR27655.
- 14-methyl-trans-hexa-dec-2-enoyl-ACP + H+ + NADPH -> 14-methyl-hexa-decanoyl-ACP + NADP+ in the cytosol. 14mtpalm2eACP[c][e]:nad[c]P+ oxidoreductase (A-specific) (EC 1.3.1.10), encoded by ERR2221243.contigs.RAST.CDS.6253. MetaNetX MNXR27656.
- 14-methyl-trans-hexa-dec-2-enoyl-ACP + H+ + NADH -> 14-methyl-hexa-decanoyl-ACP + NAD+ in the cytosol. 14-methyl-trans-hexa-dec-2-enoyl-ACPNAD+ oxidoreductase (A-specific) (EC 1.3.1.9), encoded by ERR2221243.contigs.RAST.CDS.2285. MetaNetX MNXR27712.
- 12-methyl-trans-tetra-dec-2-enoyl-ACP + H+ + NADH -> 12-methyl-tetra-decanoyl-ACP + NAD+ in the cytosol. 12-methyl-trans-tetra-dec-2-enoyl-ACPNAD+ oxidoreductase (A-specific) (EC 1.3.1.9), encoded by ERR2221243.contigs.RAST.CDS.2285. MetaNetX MNXR27711.
- 10-methyl-trans-dodec-2-enoyl-ACP + H+ + NADH -> 10-methyl-dodecanoyl-ACP + NAD+ in the cytosol. 10-methyl-trans-dodec-2-enoyl-ACPNAD+ oxidoreductase (A-specific) (EC 1.3.1.9), encoded by ERR2221243.contigs.RAST.CDS.2285. MetaNetX MNXR27710.
- 8-methyl-trans-dec-2-enoyl-ACP + H+ + NADH -> 8-methyl-decanoyl-ACP + NAD+ in the cytosol. 8-methyl-trans-dec-2-enoyl-ACPNAD+ oxidoreductase (A-specific) (EC 1.3.1.9), encoded by ERR2221243.contigs.RAST.CDS.2285. MetaNetX MNXR27709.
- 6-methyl-trans-oct-2-enoyl-ACP + H+ + NADH -> 6-methyl-octanoyl-ACP + NAD+ in the cytosol. 6-methyl-trans-oct-2-enoyl-ACPNAD+ oxidoreductase (A-specific) (EC 1.3.1.9), encoded by ERR2221243.contigs.RAST.CDS.2285. MetaNetX MNXR27708.
- 4-methyl-trans-hex-2-enoyl-ACP + H+ + NADH -> 4-methyl-hexanoyl-ACP + NAD+ in the cytosol. 4-methyl-trans-hex-2-enoyl-ACPNAD+ oxidoreductase (A-specific) (EC 1.3.1.9), encoded by ERR2221243.contigs.RAST.CDS.2285. MetaNetX MNXR27707.
- H+ + NADH + trans-Dec-2-enoyl-[acyl-carrier protein] -> Decanoyl-ACP (n-C10:0ACP) + NAD+ in the cytosol. enoyl-[acyl-carrier-protein] reductase (NADH) (n-C10:0) (EC 1.3.1.9), encoded by ERR2221243.contigs.RAST.CDS.2285. MetaNetX MNXR68768.
- Decanoyl-ACP (n-C10:0ACP) + H+ + Malonyl-[acyl-carrier protein] -> 3-Oxododecanoyl-[acyl-carrier protein] + acyl carrier protein + CO2 in the cytosol. 3-oxoacyl-[acyl-carrier-protein] synthase (n-C12:0) (EC 2.3.1.41), encoded by (ERR2221243.contigs.RAST.CDS.808 or ERR2221243.contigs.RAST.CDS.2257) and (ERR2221243.contigs.RAST.CDS.2256 or ERR2221243.contigs.RAST.CDS.6025). MetaNetX MNXR81381.
- 3-Oxododecanoyl-[acyl-carrier protein] + H+ + NADPH <-> (R)-3-Hydroxydodecanoyl-[acyl-carrier protein] + NADP+ in the cytosol. 3-oxoacyl-[acyl-carrier-protein] reductase (n-C12:0) (EC 1.1.1.100), encoded by ERR2221243.contigs.RAST.CDS.65 or ERR2221243.contigs.RAST.CDS.2718 or ERR2221243.contigs.RAST.CDS.1866 or ERR2221243.contigs.RAST.CDS.4085 or ERR2221243.contigs.RAST.CDS.4260 or ERR2221243.contigs.RAST.CDS.4158 or ERR2221243.contigs.RAST.CDS.97 or ERR2221243.contigs.RAST.CDS.3332 or ERR2221243.contigs.RAST.CDS.2885 or ERR2221243.contigs.RAST.CDS.2415 or ERR2221243.contigs.RAST.CDS.4262 or ERR2221243.contigs.RAST.CDS.4012 or ERR2221243.contigs.RAST.CDS.938 or ERR2221243.contigs.RAST.CDS.5768 or ERR2221243.contigs.RAST.CDS.5769 or ERR2221243.contigs.RAST.CDS.5406 or ERR2221243.contigs.RAST.CDS.2847 or ERR2221243.contigs.RAST.CDS.5770 or ERR2221243.contigs.RAST.CDS.5304 or ERR2221243.contigs.RAST.CDS.2547 or ERR2221243.contigs.RAST.CDS.4052 or ERR2221243.contigs.RAST.CDS.2755. MetaNetX MNXR68184.
- H+ + NADPH + trans-Dec-2-enoyl-[acyl-carrier protein] -> Decanoyl-ACP (n-C10:0ACP) + NADP+ in the cytosol. enoyl-[acyl-carrier-protein] reductase (NADPH) (n-C10:0) (EC 1.3.1.10), encoded by ERR2221243.contigs.RAST.CDS.6253. MetaNetX MNXR68769.
- 10-methyl-trans-undec-2-enoyl-ACP + H+ + NADPH -> 10-methyl-undecanoyl-ACP + NADP+ in the cytosol. 10mtundec2eACP[c][e]:nad[c]P+ oxidoreductase (A-specific) (EC 1.3.1.10), encoded by ERR2221243.contigs.RAST.CDS.6253. MetaNetX MNXR27698.
- 10-methyl-undecanoyl-ACP + H+ + Malonyl-[acyl-carrier protein] -> 12-methyl-3-oxo-tridecanoyl-ACP + acyl carrier protein + CO2 in the cytosol. 10-methyl-undecanoyl-ACPmalonyl-[acyl-carrier-protein] C-acyltransferase (decarboxylating) (EC 2.3.1.41), encoded by (ERR2221243.contigs.RAST.CDS.2256 or ERR2221243.contigs.RAST.CDS.6025) and (ERR2221243.contigs.RAST.CDS.2257 or ERR2221243.contigs.RAST.CDS.808). MetaNetX MNXR47572.
- 12-methyl-3-oxo-tridecanoyl-ACP + H+ + NADPH <-> 12-methyl-3-hydroxy-tridecanoyl-ACP + NADP+ in the cytosol. 12-methyl-3-oxo-tridecanoyl-ACPNADP+ oxidoreductase (EC 1.1.1.100), encoded by ERR2221243.contigs.RAST.CDS.1866 or ERR2221243.contigs.RAST.CDS.4260 or ERR2221243.contigs.RAST.CDS.4085 or ERR2221243.contigs.RAST.CDS.2885 or ERR2221243.contigs.RAST.CDS.3332 or ERR2221243.contigs.RAST.CDS.97 or ERR2221243.contigs.RAST.CDS.4158 or ERR2221243.contigs.RAST.CDS.65 or ERR2221243.contigs.RAST.CDS.2718 or ERR2221243.contigs.RAST.CDS.2847 or ERR2221243.contigs.RAST.CDS.5770 or ERR2221243.contigs.RAST.CDS.5304 or ERR2221243.contigs.RAST.CDS.2547 or ERR2221243.contigs.RAST.CDS.4052 or ERR2221243.contigs.RAST.CDS.2755 or ERR2221243.contigs.RAST.CDS.2415 or ERR2221243.contigs.RAST.CDS.4262 or ERR2221243.contigs.RAST.CDS.938 or ERR2221243.contigs.RAST.CDS.4012 or ERR2221243.contigs.RAST.CDS.5406 or ERR2221243.contigs.RAST.CDS.5769 or ERR2221243.contigs.RAST.CDS.5768. MetaNetX MNXR27700.
- 10-methyl-trans-undec-2-enoyl-ACP + H+ + NADH -> 10-methyl-undecanoyl-ACP + NAD+ in the cytosol. 10-methyl-trans-undec-2-enoyl-ACPNAD+ oxidoreductase (A-specific) (EC 1.3.1.9), encoded by ERR2221243.contigs.RAST.CDS.2285. MetaNetX MNXR27722.
- H+ + NADH + trans-Dodec-2-enoyl-[acyl-carrier protein] -> Dodecanoyl-ACP (n-C12:0ACP) + NAD+ in the cytosol. enoyl-[acyl-carrier-protein] reductase (NADH) (n-C12:0) (EC 1.3.1.9), encoded by ERR2221243.contigs.RAST.CDS.2285. MetaNetX MNXR68770.
- Dodecanoyl-ACP (n-C12:0ACP) + H+ + Malonyl-[acyl-carrier protein] -> 3-Oxotetradecanoyl-[acyl-carrier protein] + acyl carrier protein + CO2 in the cytosol. 3-oxoacyl-[acyl-carrier-protein] synthase (n-C14:0) (EC 2.3.1.41), encoded by (ERR2221243.contigs.RAST.CDS.6025 or ERR2221243.contigs.RAST.CDS.2256) and (ERR2221243.contigs.RAST.CDS.2257 or ERR2221243.contigs.RAST.CDS.808). MetaNetX MNXR81382.
- 3-Oxotetradecanoyl-[acyl-carrier protein] + H+ + NADPH <-> (R)-3-Hydroxytetradecanoyl-[acyl-carrier protein] + NADP+ in the cytosol. 3-oxoacyl-[acyl-carrier-protein] reductase (n-C14:0) (EC 1.1.1.100), encoded by ERR2221243.contigs.RAST.CDS.2718 or ERR2221243.contigs.RAST.CDS.65 or ERR2221243.contigs.RAST.CDS.97 or ERR2221243.contigs.RAST.CDS.4158 or ERR2221243.contigs.RAST.CDS.3332 or ERR2221243.contigs.RAST.CDS.2885 or ERR2221243.contigs.RAST.CDS.4085 or ERR2221243.contigs.RAST.CDS.4260 or ERR2221243.contigs.RAST.CDS.1866 or ERR2221243.contigs.RAST.CDS.5769 or ERR2221243.contigs.RAST.CDS.5768 or ERR2221243.contigs.RAST.CDS.5406 or ERR2221243.contigs.RAST.CDS.4012 or ERR2221243.contigs.RAST.CDS.938 or ERR2221243.contigs.RAST.CDS.4262 or ERR2221243.contigs.RAST.CDS.2415 or ERR2221243.contigs.RAST.CDS.4052 or ERR2221243.contigs.RAST.CDS.2755 or ERR2221243.contigs.RAST.CDS.2547 or ERR2221243.contigs.RAST.CDS.5304 or ERR2221243.contigs.RAST.CDS.5770 or ERR2221243.contigs.RAST.CDS.2847. MetaNetX MNXR68185.
- H+ + NADPH + trans-Dodec-2-enoyl-[acyl-carrier protein] -> Dodecanoyl-ACP (n-C12:0ACP) + NADP+ in the cytosol. enoyl-[acyl-carrier-protein] reductase (NADPH) (n-C12:0) (EC 1.3.1.10), encoded by ERR2221243.contigs.RAST.CDS.6253. MetaNetX MNXR68771.
- 12-methyl-trans-tridec-2-enoyl-ACP + H+ + NADPH -> 12-methyl-tridecanoyl-ACP + NADP+ in the cytosol. 12mttritec2eACP[c][e]:nad[c]P+ oxidoreductase (A-specific) (EC 1.3.1.10), encoded by ERR2221243.contigs.RAST.CDS.6253. MetaNetX MNXR27702.
- 12-methyl-tridecanoyl-ACP + H+ + Malonyl-[acyl-carrier protein] -> 14-methyl-3-oxo-pentadecanoyl-ACP + acyl carrier protein + CO2 in the cytosol. 12-methyl-tridecanoyl-ACPmalonyl-[acyl-carrier-protein] C-acyltransferase (decarboxylating) (EC 2.3.1.41), encoded by (ERR2221243.contigs.RAST.CDS.808 or ERR2221243.contigs.RAST.CDS.2257) and (ERR2221243.contigs.RAST.CDS.2256 or ERR2221243.contigs.RAST.CDS.6025). MetaNetX MNXR47573.
- 14-methyl-3-oxo-pentadecanoyl-ACP + H+ + NADPH <-> 14-methyl-3-hydroxy-pentadecanoyl-ACP + NADP+ in the cytosol. 14-methyl-3-oxo-pentadecanoyl-ACPNADP+ oxidoreductase (EC 1.1.1.100), encoded by ERR2221243.contigs.RAST.CDS.5770 or ERR2221243.contigs.RAST.CDS.2847 or ERR2221243.contigs.RAST.CDS.4052 or ERR2221243.contigs.RAST.CDS.2755 or ERR2221243.contigs.RAST.CDS.2547 or ERR2221243.contigs.RAST.CDS.5304 or ERR2221243.contigs.RAST.CDS.4262 or ERR2221243.contigs.RAST.CDS.2415 or ERR2221243.contigs.RAST.CDS.5406 or ERR2221243.contigs.RAST.CDS.5768 or ERR2221243.contigs.RAST.CDS.5769 or ERR2221243.contigs.RAST.CDS.938 or ERR2221243.contigs.RAST.CDS.4012 or ERR2221243.contigs.RAST.CDS.1866 or ERR2221243.contigs.RAST.CDS.2885 or ERR2221243.contigs.RAST.CDS.3332 or ERR2221243.contigs.RAST.CDS.4158 or ERR2221243.contigs.RAST.CDS.97 or ERR2221243.contigs.RAST.CDS.4260 or ERR2221243.contigs.RAST.CDS.4085 or ERR2221243.contigs.RAST.CDS.2718 or ERR2221243.contigs.RAST.CDS.65. MetaNetX MNXR27704.